Pathway: Phagosome - Betta splendens (Siamese fighting fish)
KEGG pathway bspl04145
Organism: Betta splendens (Siamese fighting fish) (Eukaryotes > Animals > Fishes > other Teleostei)
Derived from the reference map by orthology, which does not show that the pathway is active here.
Class: Cellular Processes > Transport and catabolism

Interactions and regulation (reference wiring, genes placed by orthology):
The complex of eea1 + rab5ab group (rab5ab, rab5aa, rab5b, rab5c, 114845616 [RAB5C]) binds pik3c3.
The complex of dync1h1 group (dync1h1, dync2h1, dync1i1a, dync1li2, dync1li1, 114844337 [DYNC1I], 114847143 [DYNC1I]) + si:dkey-13a21.4/114855873 [RAB7A]/114855901 [RAB7A] + rilp binds the complex of tuba8l3 group (tuba8l3, tuba1c, tuba5, 114844824 [TUBA], 114845917 [TUBA], 114846702 [TUBA], 114846703 [TUBA], 114850088 [TUBA], 114858462 [TUBA], 114859275 [TUBA], 114869453 [TUBA], 114869454 [TUBA], si:ch211-114n24.6) + tubb5 group (tubb5, tubb6, tubb1, tubb4bl, 114844017 [TUBB], 114845982 [TUBB], 114848248 [TUBB], 114858378 [TUBB], 114866126 [TUBB]).
tuba8l3 group binds tubb5 group.

Genes:
pik3c3 (114842811): phosphatidylinositol 3-kinase catalytic subunit type 3 isoform X2 [K00914; EC 2.7.1.137]
pikfyve (114847707): 1-phosphatidylinositol 3-phosphate 5-kinase isoform X1 [K00921; EC 2.7.1.150]
114844354: phosphatidylinositol 4,5-bisphosphate 3-kinase catalytic subunit alpha isoform [K00922; EC 2.7.1.153]
114853447: phosphatidylinositol 4,5-bisphosphate 3-kinase catalytic subunit alpha isoform-like isoform X1 [K00922; EC 2.7.1.153]
pik3cd (114858572): phosphatidylinositol 4,5-bisphosphate 3-kinase catalytic subunit delta isoform isoform X1 [K00922; EC 2.7.1.153]
pik3cb (114867958): phosphatidylinositol 4,5-bisphosphate 3-kinase catalytic subunit beta isoform [K00922; EC 2.7.1.153]
alpi.1 (114853865): alkaline phosphatase, intestinal, tandem duplicate 1 [K01077; EC 3.1.3.1]
alpi.2 (114853866): intestinal-type alkaline phosphatase [K01077; EC 3.1.3.1]
alpl (114855298): alkaline phosphatase, tissue-nonspecific isozyme [K01077; EC 3.1.3.1]
alp3 (114867743): alkaline phosphatase, tissue-nonspecific isozyme [K01077; EC 3.1.3.1]
114849798: cathepsin B-like [K01363; EC 3.4.22.1]
ctsba (114852126): cathepsin B [K01363; EC 3.4.22.1]
ctsl.1 (114848849): cathepsin L.1 [K01365; EC 3.4.22.15]
cts12 (114852876): procathepsin L [K01365; EC 3.4.22.15]
ctsla (114862885): cathepsin La [K01365; EC 3.4.22.15]
ctss2.1 (114843549): cathepsin S, ortholog2, tandem duplicate 1 [K01368; EC 3.4.22.27]
ctsk (114843460): cathepsin K [K01371; EC 3.4.22.38]
114845304: cathepsin K-like [K01371; EC 3.4.22.38]
114845306: cathepsin K-like [K01371; EC 3.4.22.38]
114845307: cathepsin K-like [K01371; EC 3.4.22.38]
114846125: cathepsin K-like [K01371; EC 3.4.22.38]
ctss1 (114865357): cathepsin S, ortholog 1 [K01371; EC 3.4.22.38]
ctsd (114851852): cathepsin D [K01379; EC 3.4.23.5]
napsa (114860247): napsin-A [K01379; EC 3.4.23.5]
mmp9 (114858469): matrix metalloproteinase-9 [K01403; EC 3.4.24.35]
dnm3b (114844284): dynamin-3 [K01528; EC 3.6.5.5]
dnm3a (114853424): dynamin 3a isoform X3 [K01528; EC 3.6.5.5]
114862296: dynamin-1 isoform X1 [K01528; EC 3.6.5.5]
dnm1a (114866583): LOW QUALITY PROTEIN: dynamin-1a [K01528; EC 3.6.5.5]
atp6v1h (114844561): V-type H+-transporting ATPase subunit H [K02144]
atp6v1ab (114853606): V-type proton ATPase catalytic subunit A [K02145; EC 7.1.2.2]
114869975: V-type proton ATPase catalytic subunit A-like [K02145; EC 7.1.2.2]
114844425: V-type H+-transporting ATPase subunit d [K02146]
atp6v0d1 (114852448): V-type H+-transporting ATPase subunit d [K02146]
atp6v1b2b (114866426): V-type proton ATPase subunit B, brain isoform [K02147]
atp6v1b2a (114870609): V-type proton ATPase subunit B, kidney isoform isoform X1 [K02147]
114843456: V-type H+-transporting ATPase subunit C [K02148]
atp6v1c2 (114848736): V-type H+-transporting ATPase subunit C [K02148]
atp6v1c1b (114866049): V-type H+-transporting ATPase subunit C [K02148]
atp6v1d (114849918): V-type H+-transporting ATPase subunit D [K02149]
atp6v1e1a (114856956): V-type H+-transporting ATPase subunit E [K02150]
atp6v1e1b (114863044): V-type H+-transporting ATPase subunit E [K02150]
atp6v1f (114862404): V-type H+-transporting ATPase subunit F [K02151]
atp6v1g1 (114867372): V-type H+-transporting ATPase subunit G [K02152]
atp6v0e2 (114861428): V-type H+-transporting ATPase subunit e [K02153]
atp6v0e1 (114864775): V-type H+-transporting ATPase subunit e [K02153]
atp6v0a1b (114845971): V-type proton ATPase 116 kDa subunit a isoform X1 [K02154]
atp6v0a1a (114860994): V-type proton ATPase 116 kDa subunit a isoform X1 [K02154]
atp6v0a2b (114862174): LOW QUALITY PROTEIN: V-type proton ATPase 116 kDa subunit a [K02154]
tcirg1b (114864586): T cell immune regulator 1, ATPase H+ transporting V0 subunit a3b isoform X1 [K02154]
atp6v0a2a (114866775): V-type proton ATPase 116 kDa subunit a 2 [K02154]
atp6v0cb (114845470): V-type H+-transporting ATPase 16kDa proteolipid subunit [K02155]
atp6v0ca (114860575): V-type H+-transporting ATPase 16kDa proteolipid subunit [K02155]
114844064: phosphoinositide-3-kinase regulatory subunit alpha/beta/delta [K02649]
pik3r2 (114845055): phosphatidylinositol 3-kinase regulatory subunit beta [K02649]
pik3r3b (114854767): phosphoinositide-3-kinase, regulatory subunit 3b (gamma) isoform X1 [K02649]
114854785: phosphoinositide-3-kinase regulatory subunit alpha/beta/delta [K02649]
114861410: phosphoinositide-3-kinase regulatory subunit alpha/beta/delta [K02649]
pik3r1 (114866713): phosphatidylinositol 3-kinase regulatory subunit alpha isoform X1 [K02649]
atp6v0b (114844834): V-type H+-transporting ATPase 21kDa proteolipid subunit [K03661]
atp6ap1a (114858808): V-type H+-transporting ATPase S1 subunit [K03662]
atp6ap1b (114859195): V-type H+-transporting ATPase S1 subunit [K03662]
114851133: complement C3-like isoform X1 [K03990]
114851145: complement C3-like isoform X1 [K03990]
114851158: complement C3-like [K03990]
114851165: complement C3-like isoform X1 [K03990]
114852270: complement C3-like isoform X1 [K03990]
114853922: complement C3-like isoform X1 [K03990]
rac1a (114845922): ras-related C3 botulinum toxin substrate 1 [K04392]
rac1b (114860501): ras-related C3 botulinum toxin substrate 1b [K04392]
dctn1b (114848055): dynactin subunit 1 isoform X3 [K04648]
114851040: dynactin subunit 1-like isoform X4 [K04648]
thbs3a (114842745): thrombospondin-3a [K04659]
114845454: thrombospondin-2-like [K04659]
comp (114853621): cartilage oligomeric matrix protein isoform X2 [K04659]
thbs4a (114862425): thrombospondin-4a isoform X1 [K04659]
thbs4b (114867376): thrombospondin-4-B [K04659]
thbs2a (114870520): thrombospondin-2 isoform X1 [K04659]
cftr (114857513): cystic fibrosis transmembrane conductance regulator isoform X2 [K05031; EC 5.6.1.6]
tlr1 (114864825): toll-like receptor 1 [K05398]
tap1 (114843532): antigen peptide transporter 1 isoform X1 [K05653; EC 7.4.2.14]
tap2t (114845343): antigen peptide transporter 2 [K05654; EC 7.4.2.14]
tap2a (114866099): antigen peptide transporter 2a [K05654; EC 7.4.2.14]
actb1 (114854321): actin, cytoplasmic 1 [K05692]
actb2 (114860257): actin, cytoplasmic 2 [K05692]
114861411: actin, cytoplasmic [K05692]
114844163: integrin beta-1-like isoform X2 [K05719]
syk (114866932): tyrosine-protein kinase SYK isoform X1 [K05855; EC 2.7.10.2]
cd36 (114862417): platelet glycoprotein 4 [K06259]
114845512: integrin alpha-M-like [K06461]
114845513: integrin alpha-M-like isoform X1 [K06461]
itgb2 (114847462): integrin beta-2 isoform X1 [K06464]
itga2.2 (114862923): integrin alpha-2 [K06481]
114855944: integrin alpha-5-like isoform X1 [K06484]
itga5 (114858484): integrin alpha-5 [K06484]
itgav (114846901): integrin alpha-V [K06487]
114846344: integrin beta-3-like [K06493]
114860744: integrin beta-3-like [K06493]
114845998: CD63 antigen-like [K06497]
cd63 (114858610): CD63 antigen [K06497]
114868519: high affinity immunoglobulin gamma Fc receptor I [K06498]
lamp1b (114846761): lysosome-associated membrane glycoprotein 1b [K06528]
lamp1a (114851898): lysosome-associated membrane glycoprotein 1a [K06528]
lamp2 (114863887): lysosome-associated membrane glycoprotein 2 isoform X1 [K06528]
itgb5 (114847158): integrin beta-5 [K06588]
114866130: H-2 class I histocompatibility antigen, Q10 alpha chain-like [K06751]
114866134: major histocompatibility complex class I-related gene protein-like isoform X7 [K06751]
114866135: major histocompatibility complex class I-related gene protein-like [K06751]
114866139: major histocompatibility complex class I-related gene protein-like isoform X1 [K06751]
114866140: H-2 class I histocompatibility antigen, Q9 alpha chain-like isoform X2 [K06751]
114866143: major histocompatibility complex class I-related gene protein-like [K06751]
114866147: class I histocompatibility antigen, Gogo-OKO alpha chain-like isoform X3 [K06751]
114866150: major histocompatibility complex class I-related gene protein-like isoform X1 [K06751]
114866153: major histocompatibility complex class I-related gene protein-like [K06751]
114866203: major histocompatibility complex class I-related gene protein-like [K06751]
114867657: major histocompatibility complex class I-related gene protein-like isoform X1 [K06751]
114842426: H-2 class II histocompatibility antigen, E-S beta chain-like isoform X1 [K06752]
114842432: rano class II histocompatibility antigen, A beta chain-like isoform X2 [K06752]
114842433: DLA class II histocompatibility antigen, DR-1 beta chain-like [K06752]
114842435: H-2 class II histocompatibility antigen, A-U alpha chain-like isoform X1 [K06752]
114842438: DLA class II histocompatibility antigen, DR-1 beta chain-like isoform X1 [K06752]
114843886: H-2 class II histocompatibility antigen, E-S beta chain-like [K06752]
114847985: RLA class II histocompatibility antigen, DP alpha-1 chain-like isoform X1 [K06752]
114848052: H-2 class II histocompatibility antigen, I-E beta chain-like [K06752]
114851278: H-2 class II histocompatibility antigen, I-E beta chain-like [K06752]
114851279: HLA class II histocompatibility antigen, DP alpha 1 chain-like [K06752]
114851280: RLA class II histocompatibility antigen, DP alpha-1 chain-like [K06752]
114860425: H-2 class II histocompatibility antigen, A-Q alpha chain-like [K06752]
sec61g (114853841): protein transport protein SEC61 subunit gamma and related proteins [K07342]
114844824: tubulin alpha chain-like [K07374]
114845917: tubulin alpha-1D chain [K07374]
tuba8l3 (114846701): tubulin alpha chain [K07374]
114846702: tubulin alpha chain-like [K07374]
114846703: tubulin alpha chain-like isoform X1 [K07374]
114850088: tubulin alpha-1B chain-like [K07374]
114858462: tubulin alpha-1A chain isoform X1 [K07374]
tuba1c (114858463): tubulin alpha-1C chain [K07374]
tuba5 (114858653): tubulin alpha 5 [K07374]
114859275: tubulin alpha-1B chain [K07374]
114869453: tubulin alpha chain-like isoform X2 [K07374]
114869454: tubulin alpha chain-like isoform X2 [K07374]
si:ch211-114n24.6 (129602919): tubulin alpha-1A chain [K07374]
tubb5 (114842938): tubulin beta-5 chain [K07375]
114844017: tubulin beta-2A chain-like [K07375]
114845982: tubulin beta-1 chain [K07375]
114848248: tubulin beta-4B chain [K07375]
tubb6 (114854140): tubulin, beta 6 class V [K07375]
tubb1 (114855083): tubulin beta-1 chain [K07375]
114858378: tubulin beta-4B chain-like [K07375]
tubb4bl (114860674): tubulin beta-4B chain [K07375]
114866126: tubulin beta chain-like [K07375]
rac2 (114861619): ras-related C3 botulinum toxin substrate 2 isoform X1 [K07860]
114861634: Ras-related C3 botulinum toxin substrate 2 [K07860]
114861642: Ras-related C3 botulinum toxin substrate 2 [K07860]
114861647: Ras-related C3 botulinum toxin substrate 2 [K07860]
rab27a (114852057): Ras-related protein Rab-27A [K07885]
114861281: ras-related protein Rab-27B-like [K07886]
114866693: ras-related protein Rab-27B-like isoform X2 [K07886]
rab5ab (114843335): RAB5A, member RAS oncogene family, b [K07887]
rab5aa (114865393): RAB5A, member RAS oncogene family, a [K07887]
rab5b (114847336): ras-related protein Rab-5B [K07888]
114845616: ras-related protein Rab-5C-like [K07889]
rab5c (114860715): ras-related protein Rab-5C [K07889]
si:dkey-13a21.4 (114855625): ras-related protein rab7 [K07897; EC 3.6.5.2]
114855873: ras-related protein rab7 [K07897; EC 3.6.5.2]
114855901: ras-related protein rab7-like [K07897; EC 3.6.5.2]
cyba (114852765): cytochrome b-245, alpha polypeptide [K08009]
ncf2 (114854359): neutrophil cytosolic factor 2 [K08010]
ncf1 (114869777): neutrophil cytosolic factor 1 [K08011]
ncf4 (114870711): neutrophil cytosolic factor 4 [K08012]
canx (114863978): calnexin [K08054]
calr3b (114844940): calreticulin [K08057]
calr (114853834): calreticulin [K08057]
calr3a (114854253): calreticulin [K08057]
pik3r4 (114842833): phosphoinositide 3-kinase regulatory subunit 4 isoform X1 [K08333; EC 2.7.11.1]
becn1 (114845373): beclin [K08334]
atg12 (114842758): ubiquitin-like protein ATG12 [K08336]
atg7 (114855020): ubiquitin-like modifier-activating enzyme ATG7 [K08337]
atg5 (114842691): autophagy protein 5 [K08339]
zgc:92606 (114842980): gamma-aminobutyric acid receptor-associated protein-like 1 [K08341]
gabarapa (114850771): GABA(A) receptor-associated protein a [K08341]
114852513: GABA(A) receptor-associated protein [K08341]
gabarapl2 (114856892): gamma-aminobutyric acid receptor-associated protein-like 2 [K08341]
atg4b (114853732): cysteine protease ATG4 [K08342; EC 3.4.22.-]
atg4c (114854234): cysteine protease ATG4 [K08342; EC 3.4.22.-]
114860231: cysteine protease ATG4 [K08342; EC 3.4.22.-]
atg4da (114866256): cysteine protease ATG4 [K08342; EC 3.4.22.-]
atg3 (114869732): ubiquitin-like-conjugating enzyme ATG3 [K08343]
114849622: syntaxin-7-like isoform X1 [K08488]
stx18 (114856114): syntaxin 18 [K08492]
114848051: synaptosomal-associated protein 23-like isoform X1 [K08508]
vamp7 (114864191): vesicle-associated membrane protein 7 [K08515]
sec22ba (114844455): vesicle transport protein SEC22 [K08517]
sec61b (114843470): protein transport protein SEC61 subunit beta [K09481]
m6pr (114842953): cation-dependent mannose-6-phosphate receptor [K10089]
tlr18 (114843048): toll-like receptor 18 [K10159]
tlr2 (114851239): toll-like receptor 2 [K10159]
dync1h1 (114848218): cytoplasmic dynein 1 heavy chain 1 isoform X1 [K10413]
dync2h1 (114867841): cytoplasmic dynein 2 heavy chain 1 isoform X1 [K10414]
114844337: dynein, cytoplasmic 1, intermediate chain 2a-like isoform X1 [K10415]
114847143: dynein, cytoplasmic 1, intermediate chain 2a isoform X1 [K10415]
dync1i1a (114865754): cytoplasmic dynein 1 intermediate chain 1 isoform X3 [K10415]
dync1li2 (114852175): cytoplasmic dynein 1 light intermediate chain 2 isoform X1 [K10416]
dync1li1 (114865782): cytoplasmic dynein 1 light intermediate chain 1 [K10416]
dync2li1 (114842019): cytoplasmic dynein 2 light intermediate chain 1 isoform X1 [K10417]
dynll1 (114862721): dynein light chain 1, cytoplasmic [K10418]
dynll2a (114868456): dynein, light chain, LC8-type 2a [K10418]
dynll2b (114869025): dynein, light chain, LC8-type 2b [K10418]
dynlrb1 (114855542): dynein light chain roadblock-type 1 [K10419]
114856880: dynein light chain roadblock-type 2 [K10419]
dynlt3 (114847532): dynein light chain Tctex-type 3 [K10420]
dynlt1b (114849669): dynein light chain Tctex-type 1 [K10420]
dctn2 (114855011): dynactin subunit 2 [K10424]
dctn3 (114842692): dynactin subunit 3 [K10425]
dctn4 (114864736): dynactin subunit 4 isoform X1 [K10426]
dctn5 (114860849): dynactin subunit 5 [K10427]
114845061: dynactin subunit 6-like [K10428]
114848519: dynactin subunit 6 [K10428]
map1lc3a (114855541): microtubule-associated proteins 1A/1B light chain 3A [K10435]
map1lc3b (114857061): microtubule-associated proteins 1A/1B light chain 3B [K10435]
map1lc3c (114857959): microtubule-associated proteins 1A/1B light chain 3C [K10435]
map1lc3cl (114864411): microtubule-associated proteins 1A/1B light chain 3C [K10435]
114855673: protein transport protein SEC61 subunit alpha [K10956]
sec61a1a (114856187): protein transport protein SEC61 subunit alpha [K10956]
anpepa (114852290): aminopeptidase N isoform X1 [K11140; EC 3.4.11.2]
114852738: aminopeptidase Ey-like [K11140; EC 3.4.11.2]
114857400: aminopeptidase N-like [K11140; EC 3.4.11.2]
anpepb.1 (114857699): alanyl (membrane) aminopeptidase b, tandem duplicate 1 isoform X1 [K11140; EC 3.4.11.2]
114857701: aminopeptidase Ey [K11140; EC 3.4.11.2]
hgs (114860726): hepatocyte growth factor-regulated tyrosine kinase substrate isoform X1 [K12182]
eea1 (114857940): early endosome antigen 1 [K12478]
nos1 (114862412): nitric oxide synthase, brain isoform X2 [K13240; EC 1.14.13.39]
stx4 (114845601): syntaxin-4 [K13502]
114866188: vesicle-associated membrane protein 2 [K13504]
vamp2 (114869044): vesicle-associated membrane protein 2 [K13504]
vamp3 (114855903): vesicle-associated membrane protein 3 [K13505]
114865677: syntaxin-12-like isoform X1 [K13813]
coro1a (114860091): coronin-1A [K13882]
rilp (114867655): RILP-like protein 1 [K13883]
114847472: macrophage receptor with collagenous structure [K13884]
scarb1 (114866951): scavenger receptor class B member 1 isoform X1 [K13885]
114867332: lysozyme C-like [K13915; EC 3.2.1.17]
114867333: lysozyme C-like [K13915; EC 3.2.1.17]
114867412: lysozyme C-like [K13915; EC 3.2.1.17]
actr1b (114866970): actin related protein 1B [K16575]
actr10 (114849398): actin-related protein 10 [K16576]
114848130: thrombospondin-1-like [K16857]
thbs1b (114849528): thrombospondin-1 [K16857]
atg16l1 (114867566): autophagy-related protein 16-1 isoform X1 [K17890]
rubcn (114852943): run domain Beclin-1 interacting and cysteine-rich containing protein [K19330]
114862273: Rab5 GDP/GTP exchange factor [K20131]
114868516: Rab5 GDP/GTP exchange factor [K20131]
rabgef1 (114869334): Rab5 GDP/GTP exchange factor [K20131]
vps11 (114868953): vacuolar protein sorting-associated protein 11 homolog isoform X1 [K20179]
vps16 (114851020): vacuolar protein sorting-associated protein 16 homolog [K20180]
vps18 (114849700): vacuolar protein sorting-associated protein 18 homolog [K20181]
vps33a (114861992): vacuolar protein sorting-associated protein 33A [K20182]
vps39 (114848880): vam6/Vps39-like protein [K20183]
vps41 (114854325): vacuolar protein sorting-associated protein 41 homolog [K20184]
114855954: vacuolar fusion protein MON1 [K20195]
mon1bb (114856375): vacuolar fusion protein MON1 [K20195]
114867569: autophagy-related protein 16-2 [K20868]
uvrag (114869238): UV radiation resistance-associated gene protein [K21249]
cybb (114851168): NADPH oxidase 2 [K21421; EC 1.-.-.-]
hvcn1 (114864448): voltage-gated hydrogen channel 1 [K22644]
114851306: dynamin-2-like isoform X1 [K23484; EC 3.6.5.5]
dnm2a (114861087): dynamin-3 isoform X5 [K23484; EC 3.6.5.5]
114858779: bactericidal permeability-increasing protein-like [K25374]
ccz1 (114845920): vacuolar fusion protein CCZ1, animal type [K27045]
gapvd1 (114862043): GTPase-activating protein and VPS9 domain-containing protein 1 [K27566]
